Biotin metabolism in Clostridiales incertae sedis nov ERR2221277
Subsystem of AGORA2 Clostridiales incertae sedis nov ERR2221277, a genome-scale metabolic model of Clostridiales incertae sedis nov ERR2221277, version 2.01. It holds 3 reactions and 2 genes.

- Biotinyl-5-AMP + Diphosphate → ATP + Biotin + H+ in the cytosol. biotin-[acetyl-CoA-carboxylase] ligase, irreversible (EC 6.2.1.11, 6.3.4.9, 6.3.4.10, 6.3.4.11, 6.3.4.15), encoded by Clostridiales_incertae_sedis_nov_ERR2221277.RAST.CDS.421.
- Apocarboxylase (Lys residue) + Biotinyl-5-AMP → AMP + Holocarboxylase (biotin covalent bound to Lys residue of apoC) + H+ in the cytosol. Holocarboxylase Synthestase (Biotin Protein Ligase), encoded by Clostridiales_incertae_sedis_nov_ERR2221277.RAST.CDS.421.
- Holocarboxylase (biotin covalent bound to Lys residue of apoC) + ATP + Bicarbonate → ADP + Carboxybiotin-carboxyl-carrier protein + H+ + phosphate in the cytosol. biotin-carboxyl-carrier-protein:carbon-dioxide ligase (ADP-forming), encoded by Clostridiales_incertae_sedis_nov_ERR2221277.RAST.CDS.1500 and Clostridiales_incertae_sedis_nov_ERR2221277.RAST.CDS.421.